A KEGG organism pathway
Organism: Psychrobacter cibarius (Prokaryotes > Bacteria > other Gammaproteobacteria > Psychrobacter)
The steps and any description are KEGG's general ones. This genome's genes are matched to them by orthology.

## Genes
- Q6344_02595: 3'-5' exonuclease [K02342; EC 2.7.7.7]
- dnaQ (Q6344_08690): DNA polymerase III subunit epsilon [K14159; EC 3.1.26.4, 2.7.7.7]
- dnaE (Q6344_06340): DNA polymerase III subunit alpha [K02337; EC 2.7.7.7]
- dnaX (Q6344_07315): DNA polymerase III subunit gamma/tau [K02343; EC 2.7.7.7]
- Q6344_05470: DNA polymerase III subunit delta' [K02341; EC 2.7.7.7]
- Q6344_03445: DNA polymerase III subunit delta [K02340; EC 2.7.7.7]
- Q6344_00295: DNA polymerase III subunit chi [K02339; EC 2.7.7.7]
- dnaN (Q6344_00010): DNA polymerase III subunit beta [K02338; EC 2.7.7.7]
- dnaB (Q6344_07610): replicative DNA helicase [K02314; EC 5.6.2.3]
- Q6344_05850: CHC2 zinc finger domain-containing protein [K02316; EC 2.7.7.101]
- ssb (Q6344_09375): single-stranded DNA-binding protein [K03111]
- ssb (Q6344_11610): single-stranded DNA-binding protein [K03111]
- Q6344_07875: ribonuclease HII [K03470; EC 3.1.26.4]
- polA (Q6344_02480): DNA polymerase I [K02335; EC 2.7.7.7]
- ligA (Q6344_02085): NAD-dependent DNA ligase LigA [K01972; EC 6.5.1.2]

The pathway described above: DNA replication - Psychrobacter cibarius
KEGG pathway pcia03030
Class: Genetic Information Processing > Replication and repair

A complex network of interacting proteins and enzymes is required for DNA replication. Generally, DNA replication follows a multistep enzymatic pathway. At the DNA replication fork, a DNA helicase (DnaB or MCM complex) precedes the DNA synthetic machinery and unwinds the duplex parental DNA in cooperation with the SSB or RPA. On the leading strand, replication occurs continuously in a 5 to 3 direction, whereas on the lagging strand, DNA replication occurs discontinuously by synthesis and joining of short Okazaki fragments. In prokaryotes, the leading strand replication apparatus consists of a DNA polymerase (pol III core), a sliding clamp (beta), and a clamp loader (gamma delta complex). The DNA primase (DnaG) is needed to form RNA primers. Normally, during replication of the lagging-strand DNA template, an RNA primer is removed either by an RNase H or by the 5 to 3 exonuclease activity of DNA pol I, and the DNA ligase joins the Okazaki fragments. In eukaryotes, three DNA polymerases (alpha, delta, and epsilon) have been identified. DNA primase forms a permanent complex with DNA polymerase alpha. PCNA and RFC function as a clamp and a clamp loader. FEN 1 and RNase H1 remove the RNA from the Okazaki fragments and DNA ligase I joins the DNA.
